A KEGG organism pathway
Organism: Thermomonas aquatica (Prokaryotes > Bacteria > other Gammaproteobacteria > Thermomonas)
Derived from the reference map by orthology, which does not show that the pathway is active here.

[Reaction sequence 1]
(1) Oxaloacetate + Propanoyl-CoA <=> 2-Methylcitrate. 2-Methylcitrate + CoA <=> Propanoyl-CoA + Oxaloacetate + H2O (R00931, EC 2.3.3.5). Catalysed by 2-methylcitrate synthase: prpC (FHQ07_04655).
(2) 2-Methylcitrate => 2-Methyl-trans-aconitate. 2-Methylcitrate <=> 2-Methyl-trans-aconitate + H2O (R11263, EC 4.2.1.117). Catalysed by 2-methylcitrate dehydratase (2-methyl-trans-aconitate forming): acnD (FHQ07_07130).
(3) 2-Methyl-trans-aconitate <=> (Z)-But-2-ene-1,2,3-tricarboxylate (R11264, EC 5.3.3.-). Catalysed by 2-methylaconitate isomerase: prpF (FHQ07_07140).
(4) (Z)-But-2-ene-1,2,3-tricarboxylate <=> (2S,3R)-3-Hydroxybutane-1,2,3-tricarboxylate. (2S,3R)-3-Hydroxybutane-1,2,3-tricarboxylate <=> (Z)-But-2-ene-1,2,3-tricarboxylate + H2O (R04425, EC 4.2.1.99). Catalysed by aconitate hydratase 2 / 2-methylisocitrate dehydratase: acnB (FHQ07_00910); aconitate hydratase A / 2-methylisocitrate dehydratase: acnA (FHQ07_00925).
(5) (2S,3R)-3-Hydroxybutane-1,2,3-tricarboxylate <=> Succinate. (2S,3R)-3-Hydroxybutane-1,2,3-tricarboxylate <=> Pyruvate + Succinate (R00409, EC 4.1.3.30). Catalysed by isocitrate/methylisocitrate lyase: aceA (FHQ07_09400); methylisocitrate lyase: prpB (FHQ07_04660).
(6) Succinate => Fumarate. Quinone + Succinate <=> Hydroquinone + Fumarate (R02164, EC 1.3.5.1). Catalysed by succinate dehydrogenase flavoprotein subunit: FHQ07_00080; succinate dehydrogenase iron-sulfur subunit: FHQ07_00085; succinate dehydrogenase cytochrome b subunit: sdhC (FHQ07_00070); succinate dehydrogenase membrane anchor subunit: sdhD (FHQ07_00075).
(7) Fumarate => (S)-Malate. (S)-Malate <=> Fumarate + H2O (R01082, EC 4.2.1.2). Catalysed by fumarate hydratase, class I: FHQ07_14205; fumarate hydratase, class II: FHQ07_01400.
(8) (S)-Malate => Oxaloacetate. (S)-Malate + NAD+ <=> Oxaloacetate + NADH + H+ (R00342, EC 1.1.1.37). Catalysed by malate dehydrogenase: FHQ07_04670.

[Further reactions]
  Propenoyl-CoA <=> 3-Hydroxypropionyl-CoA. 3-Hydroxypropionyl-CoA <=> Propenoyl-CoA + H2O (R03045, EC 4.2.1.17). Catalysed by 3-hydroxyacyl-CoA dehydrogenase / enoyl-CoA hydratase / 3-hydroxybutyryl-CoA epimerase: FHQ07_03080.
  Propanoyl-CoA <=> Propionyladenylate. Propionyladenylate + CoA <=> AMP + Propanoyl-CoA (R00926, EC 6.2.1.1). Catalysed by acetyl-CoA synthetase: acs (FHQ07_09045).
  Propionyladenylate <=> Propanoate. ATP + Propanoate <=> Diphosphate + Propionyladenylate (R01354, EC 6.2.1.1). Catalysed by acetyl-CoA synthetase: acs.
  Thiamin diphosphate + 2-Oxobutanoate => 2-(alpha-Hydroxypropyl)thiamine diphosphate. 2-Oxobutanoate + Thiamin diphosphate <=> 2-(alpha-Hydroxypropyl)thiamine diphosphate + CO2 (R10996, EC 1.2.4.4). Catalysed by 2-oxoisovalerate dehydrogenase E1 component subunit alpha: pdhA (FHQ07_06820); 2-oxoisovalerate dehydrogenase E1 component subunit beta: FHQ07_06825; 2-oxoisovalerate dehydrogenase E1 component: FHQ07_00040.
  2-(alpha-Hydroxypropyl)thiamine diphosphate + Enzyme N6-(lipoyl)lysine <=> Enzyme N6-(S-propyldihydrolipoyl)lysine + Thiamin diphosphate (R10997, EC 1.2.4.4). Catalysed by 2-oxoisovalerate dehydrogenase E1 component subunit alpha: pdhA; 2-oxoisovalerate dehydrogenase E1 component subunit beta: FHQ07_06825; 2-oxoisovalerate dehydrogenase E1 component: FHQ07_00040.
  Enzyme N6-(S-propyldihydrolipoyl)lysine => Enzyme N6-(dihydrolipoyl)lysine + Propanoyl-CoA. Propanoyl-CoA + Enzyme N6-(dihydrolipoyl)lysine <=> CoA + Enzyme N6-(S-propyldihydrolipoyl)lysine (R10998, EC 2.3.1.168). Catalysed by 2-oxoisovalerate dehydrogenase E2 component (dihydrolipoyl transacylase): FHQ07_06830.
  Enzyme N6-(dihydrolipoyl)lysine => Enzyme N6-(lipoyl)lysine. Enzyme N6-(dihydrolipoyl)lysine + NAD+ <=> Enzyme N6-(lipoyl)lysine + NADH + H+ (R07618, EC 1.8.1.4). Catalysed by dihydrolipoyl dehydrogenase: lpdA (FHQ07_01435), lpdA (FHQ07_10140).
  Propenoyl-CoA => Propanoyl-CoA. Propanoyl-CoA + NADP+ <=> Propenoyl-CoA + NADPH + H+ (R00919, EC 1.3.1.-). Catalysed by acrylyl-CoA reductase (NADPH): FHQ07_01450.
  Acetyl-CoA => Malonyl-CoA. ATP + Acetyl-CoA + HCO3- <=> ADP + Orthophosphate + Malonyl-CoA (R00742, EC 6.4.1.2). Catalysed by acetyl-CoA carboxylase, biotin carboxylase subunit: accC (FHQ07_10520); acetyl-CoA carboxylase carboxyl transferase subunit alpha: FHQ07_12965; acetyl-CoA carboxylase carboxyl transferase subunit beta: FHQ07_14050; acetyl-CoA carboxylase biotin carboxyl carrier protein: FHQ07_10525.
  Succinate <=> Succinyl-CoA. ATP + Succinate + CoA <=> ADP + Orthophosphate + Succinyl-CoA (R00405, EC 6.2.1.5). Catalysed by succinyl-CoA synthetase alpha subunit: sucD (FHQ07_05655); succinyl-CoA synthetase beta subunit: sucC (FHQ07_05660).

The pathway described above: Propanoate metabolism - Thermomonas aquatica
KEGG pathway thes00640
Class: Metabolism > Carbohydrate metabolism

[Modules complete in this genome]
  Methylcitrate cycle (M00982)
